Biosynthesis of various plant secondary metabolites - Phyllobacterium sp. 628
KEGG pathway phyl00999
Organism: Phyllobacterium sp. 628 (Prokaryotes > Bacteria > Alphaproteobacteria > Phyllobacterium)
Derived from the reference map by orthology, which does not show that the pathway is active here.
Class: Metabolism > Biosynthesis of other secondary metabolites

Reactions:
- L-Methionine => S-Adenosyl-L-methionine. Orthophosphate + Diphosphate + S-Adenosyl-L-methionine <=> ATP + L-Methionine + H2O (R00177, EC 2.5.1.6). Catalysed by S-adenosylmethionine synthetase: HB779_07355.
- 3-Dehydroshikimate => 3,5-Dehydroshikimate. 3-Dehydroshikimate + NADP+ <=> 3,5-Dehydroshikimate + NADPH + H+ (R12885, EC 1.1.1.25). Catalysed by shikimate dehydrogenase: HB779_04325.
